# Nutrient uptake > metal homeostasis > copper > uptake transport > copper transporter (COPT)

Organism: Lonicera japonica
Source: MapMan bin assignment (PLAZA 5.0)

Genes assigned to this bin (7):
Lj3A421G11, Lj2C85T5, Lj2P1071T11, Lj2C85T2, Lj3P959T36, Lj3C420T1, Lj7P209T18

Identifier: 25.4.3.2.1
Parent bin: Nutrient uptake > metal homeostasis > copper > uptake transport
